One subsystem of AGORA2 Sneathia amnii SN35, a genome-scale metabolic model of Sneathia amnii SN35, version 2.01: 8 reactions and 4 genes.

1. adenosine hydrolase, EC 3.2.2.8
   Adenosine + H2O → Adenine + D-ribose  (cytosol)
   Genes: VC03_RS02605
   MetaNetX MNXR68287

2. Purine-Nucleoside Phosphorylase (Deoxyadenosine), EC 2.4.2.1
   2-deoxyadenosine + phosphate ⇌ 2-Deoxy-D-ribose 1-phosphate + Adenine  (cytosol)
   Genes: deoD [VC03_RS01785]
   Rhea 27745; KEGG R02557; MetaNetX MNXR103344

3. Purine-Nucleoside Phosphorylase (Deoxyguanosine), EC 2.4.2.1, 2.4.2.4
   Deoxyguanosine + phosphate ⇌ 2-Deoxy-D-ribose 1-phosphate + Guanine  (cytosol)
   Genes: deoD [VC03_RS01785]
   Rhea 27741; KEGG R01969; MetaNetX MNXR103346

4. Purine-Nucleoside Phosphorylase (Deoxyinosine), EC 2.4.2.1, 2.4.2.4
   Deoxyinosine + phosphate ⇌ 2-Deoxy-D-ribose 1-phosphate + Hypoxanthine  (cytosol)
   Genes: deoD [VC03_RS01785]
   Rhea 27753; KEGG R02748; MetaNetX MNXR103348

5. Purine-Nucleoside Phosphorylase (Inosine), EC 2.4.2.1, 2.4.2.15
   Inosine + phosphate ⇌ Hypoxanthine + alpha-D-Ribose 1-phosphate  (cytosol)
   Genes: deoD [VC03_RS01785]
   Rhea 27649; KEGG R01863; MetaNetX MNXR103347

6. Purine-Nucleoside Phosphorylase (Guanosine), EC 2.4.2.1, 2.4.2.15
   Guanosine + phosphate ⇌ Guanine + alpha-D-Ribose 1-phosphate  (cytosol)
   Genes: deoD [VC03_RS01785]
   Rhea 13236; KEGG R02147; MetaNetX MNXR103345

7. 5-Nucleotidase (IMP), EC 3.1.3.5, 3.1.3.99
   H2O + IMP → Inosine + phosphate  (cytosol)
   Genes: nadN [VC03_RS06110] or nadN [VC03_RS00480]
   Rhea 27721; KEGG R01126; MetaNetX MNXR102030

8. Xanthine phosphoribosyltransferase, reversible, EC 2.4.2.22, 2.4.2.8
   Diphosphate + Xanthosine 5-phosphate ⇌ 5-Phospho-alpha-D-ribose 1-diphosphate + Xanthine  (cytosol)
   Genes: hpt [VC03_RS03490] or hpt [VC03_RS04910]
   MetaNetX MNXR70076

Genes: VC03_RS02605, nadN, deoD, hpt

Subsystem: Purine catabolism